AGORA2 Vibrio parahaemolyticus PCV08 7: Drug metabolism
Organism: Vibrio parahaemolyticus PCV08 7
9 reactions and 3 genes.

1. 5-aminosalicylic acid acetylation
   5-Aminosalicylic Acid (Mesalamine) + Acetyl-CoA → N-Acetyl-5-Aminosalicylic Acid + CoA  (cytosol)
   Genes: 1276919.3.1336_48.peg

2. Glycerone Phosphate Phosphohydrolase (Fostamatinib), periplasmatic
   O2 [periplasm] + R788 (Fostamatinib) [periplasm] → CO2 [periplasm] + H+ [cytosol] + phosphate [cytosol] + R406 [periplasm]

3. Chloramphenicol Microbiota nitroreduction
   Chloramphenicol + H+ + NADPH ⇌ H2O + NADP+ + Nitrosochloramphenicol  (cytosol)
   Genes: 1276919.3.1560.peg

4. Cytochrome Cbb3 oxidase (Ubiquinol), periplasmatic
   4 H+ [cytosol] + 0.5 O2 [cytosol] + Ubiquinol-8 [cytosol] → H2O [cytosol] + 4 H+ [periplasm] + Ubiquinone-8 [cytosol]

5. Clonazepam Microbiota nitroreduction
   Clonazepam + 3 H+ + 3 NADPH ⇌ 7-Aminoclonazepam + 2 H2O + 3 NADP+  (cytosol)
   Genes: 1276919.3.1560.peg

6. Cytosine Deaminase (5-Fluorocytosine)
   5-Fluorocytosine + H2O + H+ → 5-Fluorouracil + Ammonium  (cytosol)
   Genes: 1276919.3.3843.peg

7. 5-aminosalicylic acid acetylation
   Acetyl-CoA + Isoniazid ⇌ N-Acetylisoniazid + CoA  (cytosol)
   Genes: 1276919.3.1336_48.peg

8. Nitrazepam Microbiota nitroreduction
   3 H+ + 3 NADPH + Nitrazepam, Benzalin, Neozepam ⇌ 7-Amino Nitrozepam + 2 H2O + 3 NADP+  (cytosol)
   Genes: 1276919.3.1560.peg

9. NAD(P) transhydrogenase, periplasmatic, EC 1.6.1.1
   2 H+ [periplasm] + NADH [cytosol] + NADP+ [cytosol] → 2 H+ [cytosol] + NAD+ [cytosol] + NADPH [cytosol]